Lipoprotein biosynthesis (diacylglyceryl transfer) in Paracoccus sanguinis

Class: Protein modification. Proteins placed by automatic annotation (unreviewed entries).

Member: phosphatidylglycerol--prolipoprotein diacylglyceryl transferase (EC 2.5.1.145). Genes: lgt (SAMN05444276_102155, A0A1H2WHE4)
  L-cysteinyl-[prolipoprotein] + a 1,2-diacyl-sn-glycero-3-phospho-(1'-sn-glycerol) = an S-1,2-diacyl-sn-glyceryl-L-cysteinyl-[prolipoprotein] + sn-glycerol 1-phosphate + H(+) [RHEA:56712]
